A KEGG organism pathway
Organism: Anopheles funestus (African malaria mosquito) (Eukaryotes > Animals > Insects > Diptera)
The steps and any description are KEGG's general ones. This genome's genes are matched to them by orthology.

[Interactions and regulation (reference wiring, genes placed by orthology)]
* Egfr activates drk.
* Sos binds drk.
* Ras85D binds drk.
* Ras85D activates 125770083 [BRAF].
* 125770083 [BRAF] phosphorylates Dsor1.
* Dsor1 phosphorylates rl.
* rl phosphorylates pnt.
* rl inhibits aop.
* pnt inhibits br.

[Genes]
* Egfr (125766577): epidermal growth factor receptor isoform X1 [K04361; EC 2.7.10.1]
* drk (125770322): growth factor receptor-bound protein 2 [K04364]
* Sos (125763893): protein son of sevenless isoform X1 [K03099]
* Ras85D (125764357): GTPase HRas [K07827]
* 125770083: raf homolog serine/threonine-protein kinase Raf [K04365; EC 2.7.11.1]
* Dsor1 (125762868): dual specificity mitogen-activated protein kinase kinase dSOR1 [K04368; EC 2.7.12.2]
* rl (125763949): mitogen-activated protein kinase ERK-A [K04371; EC 2.7.11.24]
* aop (125763398): ets DNA-binding protein pokkuri isoform X1 [K03211]
* pnt (125774622): ETS-like protein pointed isoform X1 [K02678]
* br (125764409): broad-complex core protein isoform X1 [K02174]
* N (125767346): neurogenic locus Notch protein isoform X1 [K02599]
* 125761330: beta-1,4-mannosyltransferase egh [K02359; EC 2.4.1.-]
* 125761344: beta-1,3-galactosyltransferase brn [K02175; EC 2.4.1.62, 2.4.1.-]
* orb2 (125765772): cytoplasmic polyadenylation element-binding protein 3 isoform X1 [K02602]
* 125761499: protein argonaute-3 [K02156]
* aub (125763395): protein aubergine [K02156]
* 125771529: protein aubergine-like [K02156]
* 125769295: RNA-binding protein squid-like [K03102]
* 125774335: RNA-binding protein squid-like isoform X1 [K03102]
* 125763414: CUGBP Elav-like family member 2 isoform X1 [K02177]
* spir (125765656): protein spire isoform X1 [K02098]
* 125765663: protein spire-like isoform X1 [K02098]

Name of this pathway: Dorso-ventral axis formation - Anopheles funestus (African malaria mosquito)
KEGG pathway afun04320
Class: Organismal Systems > Development and regeneration
